Pathway: Methane metabolism - Bifidobacterium eulemuris
KEGG pathway beu00680
Organism: Bifidobacterium eulemuris (Prokaryotes > Bacteria > Actinomycetota > Bifidobacterium)
Derived from the reference map by orthology, which does not show that the pathway is active here.
Class: Metabolism > Energy metabolism

## Serine biosynthesis, glycerate-3P => serine (module M00020, complete in this genome)
1) 3-Phospho-D-glycerate => 3-Phosphonooxypyruvate. 3-Phospho-D-glycerate + NAD+ <=> 3-Phosphonooxypyruvate + NADH + H+ (R01513, EC 1.1.1.95). Catalysed by D-3-phosphoglycerate dehydrogenase / 2-oxoglutarate reductase: serA (BE0216_11245).
2) 3-Phosphonooxypyruvate => O-Phospho-L-serine. O-Phospho-L-serine + 2-Oxoglutarate <=> 3-Phosphonooxypyruvate + L-Glutamate (R04173, EC 2.6.1.52). Catalysed by phosphoserine aminotransferase: BE0216_04880.
3) O-Phospho-L-serine => L-Serine. O-Phospho-L-serine + H2O <=> L-Serine + Orthophosphate (R00582, EC 3.1.3.3). Catalysed by phosphoserine phosphatase: serB (BE0216_03545).

## Formaldehyde assimilation, ribulose monophosphate pathway (module M00345, partly present)
1) D-Ribulose 5-phosphate + Formaldehyde <=> D-arabino-Hex-3-ulose 6-phosphate (R05338, EC 4.1.2.43). Catalysed by 3-hexulose-6-phosphate synthase: BE0216_04560.
2) D-arabino-Hex-3-ulose 6-phosphate <=> D-Fructose 6-phosphate (R05339, EC 5.3.1.27). Catalysed by 6-phospho-3-hexuloisomerase: BE0216_00790, hxlB (BE0216_04555).
3) D-Fructose 6-phosphate => D-Fructose 1,6-bisphosphate. Reaction R00756. No gene is listed for this step.
4) D-Fructose 1,6-bisphosphate <=> D-Glyceraldehyde 3-phosphate. D-Fructose 1,6-bisphosphate <=> Glycerone phosphate + D-Glyceraldehyde 3-phosphate (R01068, EC 4.1.2.13). Catalysed by fructose-bisphosphate aldolase, class II: fbaA (BE0216_06890).

## Further reactions
* Glycine => L-Serine. 5,10-Methylenetetrahydrofolate + Glycine + H2O <=> Tetrahydrofolate + L-Serine (R00945, EC 2.1.2.1). Catalysed by glycine hydroxymethyltransferase: BE0216_02940.
* 2-Phospho-D-glycerate <=> Phosphoenolpyruvate. 2-Phospho-D-glycerate <=> Phosphoenolpyruvate + H2O (R00658, EC 4.2.1.11). Catalysed by enolase 1/2/3: eno (BE0216_02790).
* Phosphoenolpyruvate => Oxaloacetate. Orthophosphate + Oxaloacetate <=> H2O + Phosphoenolpyruvate + CO2 (R00345, EC 4.1.1.31). Catalysed by phosphoenolpyruvate carboxylase: BE0216_07365.
* Acetate <=> Acetyl phosphate. ATP + Acetate <=> ADP + Acetyl phosphate (R00315, EC 2.7.2.1). Catalysed by acetate kinase: BE0216_02360.
* Acetyl phosphate <=> Acetyl-CoA. Acetyl-CoA + Orthophosphate <=> CoA + Acetyl phosphate (R00230, EC 2.3.1.8). Catalysed by phosphate acetyltransferase: pta (BE0216_02355).
* L-Serine => 5,10-Methylenetetrahydromethanopterin. L-Serine + 5,6,7,8-Tetrahydromethanopterin <=> 5,10-Methylenetetrahydromethanopterin + Glycine + H2O (R09099, EC 2.1.2.1). Catalysed by glycine hydroxymethyltransferase: BE0216_02940.
* 2-Phospho-D-glycerate <=> 3-Phospho-D-glycerate (R01518, EC 5.4.2.11). Catalysed by 2,3-bisphosphoglycerate-dependent phosphoglycerate mutase: BE0216_04900.

## Modules complete in this genome
* Serine biosynthesis, glycerate-3P => serine (M00020)
